Folate transport and metabolism - Sulfobacillus acidophilus TPY
KEGG pathway say04981
Organism: Sulfobacillus acidophilus TPY (Prokaryotes > Bacteria > Clostridia > Sulfobacillus)
The steps and any description are KEGG's general ones. This genome's genes are matched to them by orthology.
Class: Organismal Systems > Digestive system

Genes:
- glyA (TPY_3311): Glycine hydroxymethyltransferase [K00600; EC 2.1.2.1]
